Folate transport and metabolism - Brevundimonas pondensis
KEGG pathway bpon04981
Organism: Brevundimonas pondensis (Prokaryotes > Bacteria > Alphaproteobacteria > Brevundimonas)
Projected from a reference pathway through KEGG orthologs, so not all of it need apply to this organism.
Class: Organismal Systems > Digestive system

Genes
* IFE19_12210: 5-formyltetrahydrofolate cyclo-ligase [K01934; EC 6.3.3.2]
* IFE19_08695: dihydrofolate reductase [K00287; EC 1.5.1.3]
* IFE19_10250: serine hydroxymethyltransferase [K00600; EC 2.1.2.1]
* IFE19_08680: thymidylate synthase [K00560; EC 2.1.1.45]
* IFE19_10550: homocysteine S-methyltransferase family protein [K00548; EC 2.1.1.13]
* metH (IFE19_10560): methionine synthase [K00548; EC 2.1.1.13]
